One subsystem of EMBL GEMs Desulfovibrio cuneatus DSM 11391, a genome-scale metabolic model of Desulfovibrio cuneatus DSM 11391: 14 reactions and 6 genes.
The model file names no subsystems; reactions are grouped by the subsystem or pathway that their identifiers have in BiGG, VMH, KEGG or MetaCyc, so a group may be only a fragment of its pathway.

- Acetyl-CoA + L-Homoserine ⇌ CoA + O Acetyl L homoserine in the cytosol. Homoserine O trans acetylase (EC 2.3.1.31), encoded by WP_027188514.1 or WP_051258131.1.
- Hydrogen sulfide + O Acetyl L homoserine → Acetate + H+ + L-Homocysteine in the cytosol. O acetylhomoserine  thiol  lyase (EC 2.5.1.49), encoded by WP_027188514.1.
- S-Adenosyl-L-homocysteine + H2O ⇌ Adenosine + L-Homocysteine in the cytosol. Adenosylhomocysteinase (EC 3.3.1.1), encoded by WP_027187276.1.
- 5-Methyltetrahydrofolate + L-Homocysteine → H+ + L-Methionine + 5,6,7,8-Tetrahydrofolate in the cytosol. Methionine synthase (EC 2.1.1.13), encoded by WP_051257722.1.
- ATP + H2O + L-Methionine → S-Adenosyl-L-methionine + Phosphate + Diphosphate in the cytosol. Methionine adenosyltransferase (EC 2.5.1.6), encoded by WP_027188624.1.
- S-Adenosyl-L-methionine + Cytosine ⇌ S-Adenosyl-L-homocysteine + H+ + 5-Methylcytosine in the cytosol. Cytosine 5 methyltransferase (EC 2.1.1.37), no gene assigned.
- Hydrogen peroxide + L-Methionine → H2O + L-Methionine Sulfoxide in the cytosol. Methionine oxidation (spontaneous), spontaneous (no gene).
- L-Methionine Sulfoxide + Reduced thioredoxin → H2O + L-Methionine + Oxidized thioredoxin in the cytosol. L-methionine-S-oxide reductase (EC 1.8.4.14), encoded by WP_084516331.1.
- Hydrogen peroxide + L-Methionine → H2O + L-methionine-R-sulfoxide in the cytosol. Methionine oxidation 2 (spontaneous), spontaneous (no gene).
- L-methionine-R-sulfoxide + Reduced thioredoxin → H2O + L-Methionine + Oxidized thioredoxin in the cytosol. L-methionine-R-sulfoxide reductase (EC 1.8.4.14), encoded by WP_084516331.1.
- L-Homoserine + Succinyl-CoA → CoA + O-Succinyl-L-homoserine in the cytosol. Homoserine O-succinyltransferase (EC 2.3.1.46), encoded by WP_051258131.1.
- L-Cysteine + O-Succinyl-L-homoserine → L-Cystathionine + H+ + Succinate in the cytosol. O-succinylhomoserine lyase (L-cysteine) (EC 2.5.1.48), encoded by WP_027188514.1.
- L-Cystathionine + H2O → 2-Oxobutanoate + L-Cysteine + Ammonium in the cytosol. Cystathionine g lyase (EC 4.4.1.1), no gene assigned.
- Hydrogen sulfide + O-Succinyl-L-homoserine → H+ + L-Homocysteine + Succinate in the cytosol. O-succinylhomoserine lyase (H2S) (EC 2.5.1.48), encoded by WP_027188514.1.

Subsystem: Methionine Metabolism